Lipoic acid metabolism - Enterobacter chengduensis
KEGG pathway echg00785
Organism: Enterobacter chengduensis (Prokaryotes > Bacteria > Enterobacteria > Enterobacter)
The steps and any description are KEGG's general ones. This genome's genes are matched to them by orthology.
Class: Metabolism > Metabolism of cofactors and vitamins

## Pyruvate oxidation, pyruvate => acetyl-CoA (module M00307, complete in this genome)
(1) Pyruvate + Thiamin diphosphate => 2-(alpha-Hydroxyethyl)thiamine diphosphate. Pyruvate + Thiamin diphosphate <=> 2-(alpha-Hydroxyethyl)thiamine diphosphate + CO2 (R00014, EC 1.2.4.1). Catalysed by pyruvate dehydrogenase E1 component: aceE (FY206_04420).
(2) 2-(alpha-Hydroxyethyl)thiamine diphosphate + Enzyme N6-(lipoyl)lysine <=> [Dihydrolipoyllysine-residue acetyltransferase] S-acetyldihydrolipoyllysine + Thiamin diphosphate (R03270, EC 1.2.4.1). Catalysed by pyruvate dehydrogenase E1 component: aceE.
(3) [Dihydrolipoyllysine-residue acetyltransferase] S-acetyldihydrolipoyllysine => Acetyl-CoA + Enzyme N6-(dihydrolipoyl)lysine. Acetyl-CoA + Enzyme N6-(dihydrolipoyl)lysine <=> CoA + [Dihydrolipoyllysine-residue acetyltransferase] S-acetyldihydrolipoyllysine (R02569, EC 2.3.1.12). Catalysed by pyruvate dehydrogenase E2 component (dihydrolipoyllysine-residue acetyltransferase): aceF (FY206_04425).
- Alternative to steps 1-3: Pyruvate => Acetyl-CoA. Pyruvate + CoA + NAD+ <=> Acetyl-CoA + CO2 + NADH + H+ (R00209, EC 1.2.1.104). Catalysed by pyruvate dehydrogenase E1 component: aceE; dihydrolipoyl dehydrogenase: lpdA (FY206_04430); pyruvate dehydrogenase E2 component (dihydrolipoyllysine-residue acetyltransferase): aceF. Alternatively: 2 Reduced ferredoxin + Acetyl-CoA + CO2 + 2 H+ <=> 2 Oxidized ferredoxin + Pyruvate + CoA (R01196, EC 1.2.7.1). Catalysed by pyruvate-ferredoxin/flavodoxin oxidoreductase: nifJ (FY206_13295). Alternatively: Pyruvate + CoA + Oxidized flavodoxin <=> Acetyl-CoA + CO2 + Reduced flavodoxin (R10866, EC 1.2.8.1). Catalysed by pyruvate-ferredoxin/flavodoxin oxidoreductase: nifJ.
(4) Enzyme N6-(dihydrolipoyl)lysine <=> Enzyme N6-(lipoyl)lysine. Enzyme N6-(dihydrolipoyl)lysine + NAD+ <=> Enzyme N6-(lipoyl)lysine + NADH + H+ (R07618, EC 1.8.1.4). Catalysed by dihydrolipoyl dehydrogenase: lpdA.

## Lipoic acid biosynthesis, plants and bacteria, octanoyl-ACP => dihydrolipoyl-E2/H (module M00881, complete in this genome)
(1) Octanoyl-[acp] => [Lipoyl-carrier protein E2]-N6-octanoyl-L-lysine. Octanoyl-[acp] + Lipoyl-carrier protein E2 <=> [Lipoyl-carrier protein E2]-N6-octanoyl-L-lysine + Acyl-carrier protein (R12427, EC 2.3.1.181). Catalysed by lipoyl(octanoyl) transferase: lipB (FY206_07335).
(2) [Lipoyl-carrier protein E2]-N6-octanoyl-L-lysine => Enzyme N6-(dihydrolipoyl)lysine. [Lipoyl-carrier protein E2]-N6-octanoyl-L-lysine + [Fe-S] cluster scaffold protein carrying a [4Fe-4S]2+ cluster + 2 S-Adenosyl-L-methionine + 2 Reduced [2Fe-2S] ferredoxin + 8 H+ <=> Enzyme N6-(dihydrolipoyl)lysine + [Fe-S] cluster scaffold protein + 2 Hydrogen sulfide + 4 Fe2+ + 2 L-Methionine + 2 5'-Deoxyadenosine + 2 Oxidized [2Fe-2S] ferredoxin (R12423, EC 2.8.1.8). Catalysed by lipoyl synthase: lipA (FY206_07325).
(3) From the substrate of step 1: Octanoyl-[acp] => [Glycine cleavage system H]-N6-octanoyl-L-lysine. Octanoyl-[acp] + Glycine cleavage system H <=> [Glycine cleavage system H]-N6-octanoyl-L-lysine + Acyl-carrier protein (R12428, EC 2.3.1.181). Catalysed by lipoyl(octanoyl) transferase: lipB.
(4) [Glycine cleavage system H]-N6-octanoyl-L-lysine => Dihydrolipoylprotein. [Glycine cleavage system H]-N6-octanoyl-L-lysine + [Fe-S] cluster scaffold protein carrying a [4Fe-4S]2+ cluster + 2 S-Adenosyl-L-methionine + 2 Reduced [2Fe-2S] ferredoxin + 8 H+ <=> Dihydrolipoylprotein + [Fe-S] cluster scaffold protein + 2 Hydrogen sulfide + 4 Fe2+ + 2 L-Methionine + 2 5'-Deoxyadenosine + 2 Oxidized [2Fe-2S] ferredoxin (R12424, EC 2.8.1.8). Catalysed by lipoyl synthase: lipA.

## Glycine cleavage system (module M00621, complete in this genome)
(1) Glycine + Lipoylprotein <=> [Protein]-S8-aminomethyldihydrolipoyllysine + CO2 (R03425, EC 1.4.4.2). Catalysed by glycine cleavage system P protein (glycine dehydrogenase): gcvP (FY206_20305).
(2) [Protein]-S8-aminomethyldihydrolipoyllysine + Tetrahydrofolate <=> Dihydrolipoylprotein + 5,10-Methylenetetrahydrofolate + Ammonia (R04125, EC 2.1.2.10). Catalysed by glycine cleavage system T protein (aminomethyltransferase): gcvT (FY206_20315).
(3) Dihydrolipoylprotein <=> Lipoylprotein. Dihydrolipoylprotein + NAD+ <=> Lipoylprotein + NADH + H+ (R03815, EC 1.8.1.4). Catalysed by dihydrolipoyl dehydrogenase: lpdA.
(4) From the substrate of step 2: Glycine + Tetrahydrofolate => Ammonia + 5,10-Methylenetetrahydrofolate. Glycine + Tetrahydrofolate + NAD+ <=> 5,10-Methylenetetrahydrofolate + Ammonia + CO2 + NADH + H+ (R01221, EC 1.4.1.27). Catalysed by glycine cleavage system P protein (glycine dehydrogenase): gcvP; dihydrolipoyl dehydrogenase: lpdA; glycine cleavage system T protein (aminomethyltransferase): gcvT; glycine cleavage system H protein: gcvH (FY206_20310).

## Further reactions
- 2-Oxoglutarate + Thiamin diphosphate => 3-Carboxy-1-hydroxypropyl-ThPP. 2-Oxoglutarate + Thiamin diphosphate <=> 3-Carboxy-1-hydroxypropyl-ThPP + CO2 (R00621, EC 1.2.4.2). Catalysed by 2-oxoglutarate dehydrogenase E1 component: sucA (FY206_07680).
- 3-Carboxy-1-hydroxypropyl-ThPP + Enzyme N6-(lipoyl)lysine <=> [Dihydrolipoyllysine-residue succinyltransferase] S-succinyldihydrolipoyllysine + Thiamin diphosphate (R03316, EC 1.2.4.2). Catalysed by 2-oxoglutarate dehydrogenase E1 component: sucA.
- [Dihydrolipoyllysine-residue succinyltransferase] S-glutaryldihydrolipoyllysine => Enzyme N6-(dihydrolipoyl)lysine + Glutaryl-CoA. Glutaryl-CoA + Enzyme N6-(dihydrolipoyl)lysine <=> CoA + [Dihydrolipoyllysine-residue succinyltransferase] S-glutaryldihydrolipoyllysine (R02571, EC 2.3.1.61). Catalysed by 2-oxoglutarate dehydrogenase E2 component (dihydrolipoamide succinyltransferase): odhB (FY206_07685).
- [Dihydrolipoyllysine-residue succinyltransferase] S-succinyldihydrolipoyllysine => Succinyl-CoA + Enzyme N6-(dihydrolipoyl)lysine. Succinyl-CoA + Enzyme N6-(dihydrolipoyl)lysine <=> CoA + [Dihydrolipoyllysine-residue succinyltransferase] S-succinyldihydrolipoyllysine (R02570, EC 2.3.1.61). Catalysed by 2-oxoglutarate dehydrogenase E2 component (dihydrolipoamide succinyltransferase): odhB.
- (R)-Lipoate => Lipoyl-AMP. ATP + (R)-Lipoate <=> Diphosphate + Lipoyl-AMP (R07770, EC 6.3.1.20). Catalysed by lipoate---protein ligase: lplA (FY206_03830).
- Octanoic acid => [Lipoyl-carrier protein E2]-N6-octanoyl-L-lysine. ATP + Octanoic acid + Lipoyl-carrier protein E2 <=> [Lipoyl-carrier protein E2]-N6-octanoyl-L-lysine + AMP + Diphosphate (R12429, EC 6.3.1.20). Catalysed by lipoate---protein ligase: lplA.
- (R)-Lipoate => Lipoylprotein. ATP + (R)-Lipoate + Glycine cleavage system H <=> Lipoylprotein + AMP + Diphosphate (R12433, EC 6.3.1.20). Catalysed by lipoate---protein ligase: lplA.
- Dihydrolipoate => Dihydrolipoyl-AMP. ATP + Dihydrolipoate <=> Dihydrolipoyl-AMP + Diphosphate (R12434). Catalysed by lipoate---protein ligase: lplA.
- (R)-Lipoate => Enzyme N6-(lipoyl)lysine. ATP + (R)-Lipoate + Lipoyl-carrier protein E2 <=> Enzyme N6-(lipoyl)lysine + AMP + Diphosphate (R12449, EC 6.3.1.20). Catalysed by lipoate---protein ligase: lplA.

## Modules complete in this genome
- Glycine cleavage system (M00621)
- Pyruvate oxidation, pyruvate => acetyl-CoA (M00307)
- Lipoic acid biosynthesis, plants and bacteria, octanoyl-ACP => dihydrolipoyl-E2/H (M00881)
